# Glycosphingolipid biosynthesis - lacto and neolacto series - Muntiacus reevesi (Reeves' muntjac)
KEGG pathway mree00601
Organism: Muntiacus reevesi (Reeves' muntjac) (Eukaryotes > Animals > Mammals > Artiodactyla)
The steps and any description are KEGG's general ones. This genome's genes are matched to them by orthology.
Class: Metabolism > Glycan biosynthesis and metabolism

## Glycosphingolipid biosynthesis, lacto-series, LacCer => Lc4Cer (module M00070, complete in this genome)
1. Lactosylceramide => Lc3Cer. UDP-N-acetyl-D-glucosamine + Lactosylceramide <=> UDP + Lc3Cer (R05971, EC 2.4.1.206). Catalysed by beta-1,3-N-acetylglucosaminyltransferase 5: 136167912, B3GNT5 (136173684).
2. Lc3Cer => Lc4Cer. UDP-D-galactose + Lc3Cer <=> UDP + Lc4Cer (R06006, EC 2.4.1.86). Catalysed by beta-1,3-galactosyltransferase 5: B3GALT5 (136173594); beta-1,3-galactosyltransferase 1: B3GALT1 (136163457); beta-1,3-galactosyltransferase 2: B3GALT2 (136168966).

## Further reactions
* Lc3Cer => Paragloboside. UDP-D-galactose + Lc3Cer <=> UDP + Paragloboside (R05977, EC 2.4.1.275, 2.4.1.-). Catalysed by beta-1,4-galactosyltransferase 1: B4GALT1 (136176416); beta-1,4-galactosyltransferase 2: B4GALT2 (136152976); beta-1,4-galactosyltransferase 3: B4GALT3 (136176639); beta-1,4-galactosyltransferase 4: B4GALT4 (136173449).
* Lc4Cer => 3'-isoLM1. CMP-N-acetylneuraminate + Lc4Cer <=> CMP + 3'-isoLM1 (R06153, EC 2.4.3.6). Catalysed by N-acetyllactosaminide alpha-2,3-sialyltransferase (sialyltransferase 6): ST3GAL3 (136152999); beta-galactoside alpha-2,3-sialyltransferase (sialyltransferase 4C): ST3GAL4 (136169556).
* Lc4Cer => IV2Fuc-Lc4Cer. GDP-L-fucose + Lc4Cer <=> GDP + IV2Fuc-Lc4Cer (R06156, EC 2.4.1.69). Catalysed by galactoside 2-L-fucosyltransferase 1/2: 136157527.
* IV2Fuc-Lc4Cer => Type IA glycolipid. UDP-N-acetyl-D-galactosamine + IV2Fuc-Lc4Cer <=> UDP + Type IA glycolipid (R06167, EC 2.4.1.40). Catalysed by histo-blood group ABO system transferase: ABO (136163640).
* IV2Fuc-Lc4Cer => Type IB glycolipid. UDP-D-galactose + IV2Fuc-Lc4Cer <=> UDP + Type IB glycolipid (R06168, EC 2.4.1.37). Catalysed by histo-blood group ABO system transferase: ABO.
* Lc4Cer => (Gal)3 (Glc)1 (GlcNAc)1 (Cer)1. UDP-D-galactose + Lc4Cer <=> UDP + G00038 (R06169, EC 2.4.1.87). Catalysed by N-acetyllactosaminide 3-alpha-galactosyltransferase: GGTA1 (136163812).
* (Gal)3 (Glc)1 (GlcNAc)1 (Cer)1 => Type IB glycolipid. GDP-L-fucose + G00038 <=> GDP + Type IB glycolipid (R06170, EC 2.4.1.69). Catalysed by galactoside 2-L-fucosyltransferase 1/2: 136157527.
* Paragloboside => nLc5Cer. UDP-N-acetyl-D-glucosamine + Paragloboside <=> UDP + nLc5Cer (R05975, EC 2.4.1.149). Catalysed by N-acetyllactosaminide beta-1,3-N-acetylglucosaminyltransferase: B3GNT2 (136164301).
* nLc5Cer => nLc6Cer. UDP-D-galactose + nLc5Cer <=> UDP + nLc6Cer (R06033, EC 2.4.1.-). Catalysed by beta-1,4-galactosyltransferase 1: B4GALT1; beta-1,4-galactosyltransferase 3: B4GALT3; beta-1,4-galactosyltransferase 4: B4GALT4.
* nLc6Cer => nLc7Cer. UDP-N-acetyl-D-glucosamine + nLc6Cer <=> UDP + nLc7Cer (R05974, EC 2.4.1.149). Catalysed by N-acetyllactosaminide beta-1,3-N-acetylglucosaminyltransferase: B3GNT2.
* nLc6Cer => VI2Fuc-nLc6. GDP-L-fucose + nLc6Cer <=> GDP + VI2Fuc-nLc6 (R06035, EC 2.4.1.69). Catalysed by galactoside 2-L-fucosyltransferase 1/2: 136157527.
* VI2Fuc-nLc6 => (Gal)3 (Glc)1 (GlcNAc)2 (LFuc)2 (Cer)1. GDP-L-fucose + VI2Fuc-nLc6 <=> GDP + G00081 (R06076, EC 2.4.1.152, 2.4.1.65). Catalysed by 4-galactosyl-N-acetylglucosaminide 3-alpha-L-fucosyltransferase: FUT9 (136150920); galactoside alpha-1,3-fucosyltransferase 5: 136166758.
* (Gal)3 (Glc)1 (GlcNAc)2 (LFuc)2 (Cer)1 => Trifucosyl Lewis y. GDP-L-fucose + G00081 <=> GDP + Trifucosyl Lewis y (R06227, EC 2.4.1.152, 2.4.1.65). Catalysed by 4-galactosyl-N-acetylglucosaminide 3-alpha-L-fucosyltransferase: FUT9; galactoside alpha-1,3-fucosyltransferase 5: 136166758.
* VI2Fuc-nLc6 => (Gal)4 (Glc)1 (GlcNAc)2 (LFuc)1 (Cer)1. UDP-D-galactose + VI2Fuc-nLc6 <=> UDP + G00083 (R06190, EC 2.4.1.37). Catalysed by histo-blood group ABO system transferase: ABO.
* VI2Fuc-nLc6 => (Gal)3 (GalNAc)1 (Glc)1 (GlcNAc)2 (LFuc)1 (Cer)1. UDP-N-acetyl-D-galactosamine + VI2Fuc-nLc6 <=> UDP + G00072 (R06193, EC 2.4.1.40). Catalysed by histo-blood group ABO system transferase: ABO.
* nLc6Cer => VI3NeuAc-nLc6Cer. CMP-N-acetylneuraminate + nLc6Cer <=> CMP + VI3NeuAc-nLc6Cer (R06037, EC 2.4.3.6). Catalysed by N-acetyllactosaminide alpha-2,3-sialyltransferase (sialyltransferase 10): ST3GAL6 (136152308).
* nLc6Cer => V3Fuc-nLc6Cer. GDP-L-fucose + nLc6Cer <=> GDP + V3Fuc-nLc6Cer (R06038, EC 2.4.1.152, 2.4.1.65). Catalysed by 4-galactosyl-N-acetylglucosaminide 3-alpha-L-fucosyltransferase: FUT9; galactoside alpha-1,3-fucosyltransferase 5: 136166758.
* V3Fuc-nLc6Cer => V3Fuc,III3Fuc-nLc6Cer. GDP-L-fucose + V3Fuc-nLc6Cer <=> GDP + V3Fuc,III3Fuc-nLc6Cer (R06221, EC 2.4.1.152, 2.4.1.65). Catalysed by 4-galactosyl-N-acetylglucosaminide 3-alpha-L-fucosyltransferase: FUT9; galactoside alpha-1,3-fucosyltransferase 5: 136166758.
* nLc6Cer => (Gal)3 (Glc)1 (GlcNAc)3 (Cer)1. UDP-N-acetyl-D-glucosamine + nLc6Cer <=> UDP + G00077 (R06189, EC 2.4.1.150). Catalysed by N-acetyllactosaminide beta-1,6-N-acetylglucosaminyltransferase: GCNT2 (136151433).
* nLc6Cer => III3Fuc-nLc6Cer. GDP-L-fucose + nLc6Cer <=> GDP + III3Fuc-nLc6Cer (R06230, EC 2.4.1.152, 2.4.1.65). Catalysed by 4-galactosyl-N-acetylglucosaminide 3-alpha-L-fucosyltransferase: FUT9; galactoside alpha-1,3-fucosyltransferase 5: 136166758.
* Paragloboside => IV3Gala-nLc4-Cer. UDP-D-galactose + Paragloboside <=> UDP + IV3Gala-nLc4-Cer (R05978, EC 2.4.1.87). Catalysed by N-acetyllactosaminide 3-alpha-galactosyltransferase: GGTA1.
* IV3Gala-nLc4-Cer => Type II B antigen. GDP-L-fucose + IV3Gala-nLc4-Cer <=> GDP + Type II B antigen (R06027, EC 2.4.1.-). Catalysed by galactoside 2-L-fucosyltransferase 1/2: 136157527.
* Paragloboside => IV2Fuc-nLc4Cer. GDP-L-fucose + Paragloboside <=> GDP + IV2Fuc-nLc4Cer (R06024, EC 2.4.1.69). Catalysed by galactoside 2-L-fucosyltransferase 1/2: 136157527.
* IV2Fuc-nLc4Cer => Type II B antigen. UDP-D-galactose + IV2Fuc-nLc4Cer <=> UDP + Type II B antigen (R06029, EC 2.4.1.37). Catalysed by histo-blood group ABO system transferase: ABO.
* IV2Fuc-nLc4Cer => III3,IV2Fuc-nLc4Cer. GDP-L-fucose + IV2Fuc-nLc4Cer <=> GDP + III3,IV2Fuc-nLc4Cer (R06095, EC 2.4.1.152, 2.4.1.65). Catalysed by 4-galactosyl-N-acetylglucosaminide 3-alpha-L-fucosyltransferase: FUT9; galactoside alpha-1,3-fucosyltransferase 5: 136166758.
* IV2Fuc-nLc4Cer => Type II A antigen. UDP-N-acetyl-D-galactosamine + IV2Fuc-nLc4Cer <=> UDP + Type II A antigen (R06187, EC 2.4.1.40). Catalysed by histo-blood group ABO system transferase: ABO.
* Paragloboside => III3Fuc-nLc4Cer. GDP-L-fucose + Paragloboside <=> GDP + III3Fuc-nLc4Cer (R06025, EC 2.4.1.152, 2.4.1.65). Catalysed by 4-galactosyl-N-acetylglucosaminide 3-alpha-L-fucosyltransferase: FUT9; galactoside alpha-1,3-fucosyltransferase 5: 136166758.
* Paragloboside => Sialyl-3-paragloboside. CMP-N-acetylneuraminate + Paragloboside <=> CMP + Sialyl-3-paragloboside (R06026, EC 2.4.3.6). Catalysed by N-acetyllactosaminide alpha-2,3-sialyltransferase (sialyltransferase 10): ST3GAL6.
* Sialyl-3-paragloboside => 3',8'-LD1. CMP-N-acetylneuraminate + Sialyl-3-paragloboside <=> CMP + 3',8'-LD1 (R06032, EC 2.4.3.8). Catalysed by alpha-N-acetylneuraminate alpha-2,8-sialyltransferase (sialyltransferase 8A): ST8SIA1 (136171647).
* Sialyl-3-paragloboside => IV3NeuAc,III3Fuc-nLc4Cer. GDP-L-fucose + Sialyl-3-paragloboside <=> GDP + IV3NeuAc,III3Fuc-nLc4Cer (R06075, EC 2.4.1.65, 2.4.1.-). Catalysed by galactoside alpha-1,3-fucosyltransferase 5: 136166758; galactoside alpha-1,3-fucosyltransferase 7: FUT7 (136162622).
* Sialyl-3-paragloboside => IV4GalNAcb-SPG ganglioside. Sialyl-3-paragloboside + UDP-N-acetyl-D-galactosamine <=> IV4GalNAcb-SPG ganglioside + UDP (R13169, EC 2.4.1.165). Catalysed by beta-1,4-N-acetylgalactosaminyltransferase 2: B4GALNT2 (136149100).
* Paragloboside => IV4Gala-nLc4-Cer. UDP-D-galactose + Paragloboside <=> UDP + IV4Gala-nLc4-Cer (R11375, EC 2.4.1.228). Catalysed by lactosylceramide 4-alpha-galactosyltransferase: A4GALT (136160443).
* Paragloboside => PX2. UDP-N-acetyl-D-galactosamine + Paragloboside <=> UDP + PX2 (R11378, EC 2.4.1.79). Catalysed by galactosylgalactosylglucosylceramide beta-D-acetylgalactosaminyltransferase: B3GALNT1 (136173160).
* Gal-TypeIIA glycolipid => Type IIIH glycolipid. GDP-L-fucose + Gal-TypeIIA glycolipid <=> GDP + Type IIIH glycolipid (R06031, EC 2.4.1.69). Catalysed by galactoside 2-L-fucosyltransferase 1/2: 136157527.
* Type IIIH glycolipid => Type IIIA glycolipid. UDP-N-acetyl-D-galactosamine + Type IIIH glycolipid <=> UDP + Type IIIA glycolipid (R06197, EC 2.4.1.40). Catalysed by histo-blood group ABO system transferase: ABO.
* nLc8Cer => (Gal)4 (Glc)1 (GlcNAc)3 (LFuc)1 (Cer)1. GDP-L-fucose + nLc8Cer <=> GDP + G00084 (R06039, EC 2.4.1.152, 2.4.1.65). Catalysed by 4-galactosyl-N-acetylglucosaminide 3-alpha-L-fucosyltransferase: FUT9; galactoside alpha-1,3-fucosyltransferase 5: 136166758.
* (Gal)4 (Glc)1 (GlcNAc)3 (LFuc)1 (Cer)1 => (Gal)4 (Glc)1 (GlcNAc)3 (LFuc)2 (Cer)1. GDP-L-fucose + G00084 <=> GDP + G00085 (R06222, EC 2.4.1.152, 2.4.1.65). Catalysed by 4-galactosyl-N-acetylglucosaminide 3-alpha-L-fucosyltransferase: FUT9; galactoside alpha-1,3-fucosyltransferase 5: 136166758.
* (Gal)4 (Glc)1 (GlcNAc)3 (LFuc)2 (Cer)1 => (Gal)4 (Glc)1 (GlcNAc)3 (LFuc)3 (Cer)1. GDP-L-fucose + G00085 <=> GDP + G00086 (R06224, EC 2.4.1.152, 2.4.1.65). Catalysed by 4-galactosyl-N-acetylglucosaminide 3-alpha-L-fucosyltransferase: FUT9; galactoside alpha-1,3-fucosyltransferase 5: 136166758.
* (Gal)4 (GalNAc)1 (Glc)1 (GlcNAc)2 (LFuc)1 (Cer)1 => (Gal)4 (GalNAc)1 (Glc)1 (GlcNAc)2 (LFuc)2 (Cer)1. GDP-L-fucose + G00073 <=> GDP + G00074 (R06041, EC 2.4.1.69). Catalysed by galactoside 2-L-fucosyltransferase 1/2: 136157527.
* (Gal)4 (GalNAc)1 (Glc)1 (GlcNAc)2 (LFuc)2 (Cer)1 => Type IIIAb. UDP-N-acetyl-D-galactosamine + G00074 <=> UDP + Type IIIAb (R06191, EC 2.4.1.40). Catalysed by histo-blood group ABO system transferase: ABO.
* GDP-L-fucose + iso-nLc8Cer <=> GDP + Monofucosyllactoisooctaosylceramide (R06085, EC 2.4.1.69). Catalysed by galactoside 2-L-fucosyltransferase 1/2: 136157527.
* GDP-L-fucose + Monofucosyllactoisooctaosylceramide <=> GDP + G00079 (R06086, EC 2.4.1.69). Catalysed by galactoside 2-L-fucosyltransferase 1/2: 136157527.
* GDP-L-fucose + iso-nLc8Cer <=> GDP + Monofucosyllactoisooctaosylceramide (R06089, EC 2.4.1.69). Catalysed by galactoside 2-L-fucosyltransferase 1/2: 136157527.
* GDP-L-fucose + Monofucosyllactoisooctaosylceramide <=> GDP + G00079 (R06090, EC 2.4.1.69). Catalysed by galactoside 2-L-fucosyltransferase 1/2: 136157527.

## Modules complete in this genome
* Glycosphingolipid biosynthesis, lacto-series, LacCer => Lc4Cer (M00070)
* Glycosphingolipid biosynthesis, neolacto-series, LacCer => nLc4Cer (M00071)
